oxalate degradation VI

Organism: Sphagnum fallax
Source: SfallaxCyc enzyme list, placed on PMN pathways by enzyme name (computationally predicted pathway/genome database)

Reactions in order:
1. coenzyme A + oxalate + ATP => oxalyl-CoA + diphosphate + AMP (EC 6.2.1.8; OXALATE--COA-LIGASE-RXN)
   enzyme: oxalate--CoA ligase, encoded by Sphfalx09G066300
2. H+ + oxalyl-CoA => CO2 + formyl-CoA (EC 4.1.1.8; OXALYL-COA-DECARBOXYLASE-RXN)
   no enzyme is linked to this step in the database
3. H2O + formyl-CoA => H+ + formate + coenzyme A (EC 3.1.2.10; FORMYL-COA-HYDROLASE-RXN)
   no enzyme is linked to this step in the database
4. formate + NAD+ => CO2 + NADH (EC 1.17.1.9; 1.2.1.2-RXN)
   enzyme: formate dehydrogenase, encoded by Sphfalx15G048900, Sphfalx18G040000

Genes (3): Sphfalx09G066300, Sphfalx15G048900, Sphfalx18G040000

Identifier: PWY-7985
Pathway class: Oxalate Degradation
Evidence in the reference record: computational

Summary (from the reference record of this pathway):
Oxalate is the most oxidized two-carbon compound. It is made in high concentrations by some plants and fungi and can reach high micromolar concentrations in soil. Oxalate is toxic to mammals but is metabolized by many bacteria and plants by various pathways. In high concentrations, it causes death in humans and animals because of its corrosive effects, while smaller amounts can cause various pathological disorders, including hyperoxaluria, calcium oxalate stones, pyridoxine deficiency, and even renal failure. In oxalate-accumulating plants, calcium oxalate crystal accumulation occurs in specialized idioblast cells. The crystals are thought to deter herbivore feeding [PMID 16514014] and may also serve a role in regulating free calcium levels [PMID 15862089]. EC 6.2.1.8, oxalate—CoA ligase, the key enzyme in this pathway, was originally reported from extracts of seeds from peas [PMID 13705596, 16655888] and eventually also from lupin, pumpkin and wheat germ [PMID 4288975]. The AAE3 gene that encodes the enzyme in Arabidopsis thaliana was discovered many years later. Assays with several carboxylic and fatty acids yielded very low activity, indicating that the enzyme is highly specific for oxalate. Two mutant strains were shown to have three-fold higher levels of oxalate compared with the wild type and to have reduced and delayed germination, indicating that the enzyme is required in Arabidopsis for oxalate degradation [PMID 22447686]. Studies of the orthologous enzyme from yeast suggested that the enzyme catalyzes the first step in an oxalate degradation pathway. Since no other oxalate degrading enzymes such as EC 4.1.1.2, oxalate decarboxylase, or EC 1.2.3.4, oxalate oxidase, have been found in yeast, the AAE3-dependent pathway of oxalate degradation may be the sole pathway of degrading oxalate to CO2 in yeast [PMID 24291261].
